Pathway: D-Amino acid metabolism - Caldisericum exile
KEGG pathway cex00470
Organism: Caldisericum exile (Prokaryotes > Bacteria > Caldisericota > Caldisericum)
The steps and any description are KEGG's general ones. This genome's genes are matched to them by orthology.
Class: Metabolism > Metabolism of other amino acids

## Reactions
* L-Alanine <=> D-Alanine (R00401, EC 5.1.1.1). Catalysed by alanine racemase: alr (CSE_10580).
* D-Alanine => D-Alanyl-D-alanine. ATP + 2 D-Alanine <=> ADP + Orthophosphate + D-Alanyl-D-alanine (R01150, EC 6.3.2.4). Catalysed by D-alanine-D-alanine ligase: ddl (CSE_11780).
* D-Glutamate => UDP-N-acetylmuramoyl-L-alanyl-D-glutamate. ATP + UDP-N-acetylmuramoyl-L-alanine + D-Glutamate <=> ADP + Orthophosphate + UDP-N-acetylmuramoyl-L-alanyl-D-glutamate (R02783, EC 6.3.2.9). Catalysed by UDP-N-acetylmuramoylalanine--D-glutamate ligase: murD (CSE_11830).
* N-Acetyl-D-glutamate <=> N-Acetyl-L-glutamate (R13097, EC 5.1.1.25). Catalysed by L-Ala-D/L-Glu epimerase / N-acetyl-D-glutamate racemase: CSE_02920.
* L-Glutamate <=> D-Glutamate (R00260, EC 5.1.1.3). Catalysed by glutamate racemase: murI (CSE_12180).
* LL-2,6-Diaminoheptanedioate <=> meso-2,6-Diaminoheptanedioate (R02735, EC 5.1.1.7). Catalysed by diaminopimelate epimerase: dapF (CSE_07480).
* meso-2,6-Diaminoheptanedioate => L-Lysine. meso-2,6-Diaminoheptanedioate <=> L-Lysine + CO2 (R00451, EC 4.1.1.20). Catalysed by diaminopimelate decarboxylase: lysA (CSE_02910).
